Organism: Paenibacillus algorifonticola. Proteins placed by automatic annotation (unreviewed entries).

Sub-pathway: GDP-L-fucose from GDP-alpha-D-mannose
Step 2 of 2: GDP-L-fucose synthase (EC 1.1.1.271). Genes: fcl (SAMN04487969_11640, A0A1I2GFZ5)
  GDP-beta-L-fucose + NADP(+) = GDP-4-dehydro-alpha-D-rhamnose + NADPH + H(+) [RHEA:18885]

Pathway: GDP-L-fucose biosynthesis via de novo pathway (nucleotide-sugar biosynthesis) in Paenibacillus algorifonticola.
